Aminobenzoate degradation in Clostridium botulinum A3 str Loch Maree
Subsystem of AGORA2 Clostridium botulinum A3 str Loch Maree, a genome-scale metabolic model of Clostridium botulinum A3 str Loch Maree, version 2.01. It holds 7 reactions and 7 genes.

1. 4-Aminobenzoate carboxy-lyase (4ABCL)
   4-Aminobenzoate + proton <=> Aniline + Carbon dioxide  (cytosol)
   Genes: CLK_RS01385

2. 2-Aminobenzoate carboxy-lyase (ABCL)
   anthranilate + proton <=> Aniline + Carbon dioxide  (cytosol)
   Genes: CLK_RS01385

3. 4 hydroxybenzoate carboxy lyase phenol forming (4HBZCL)
   4-hydroxybenzoate + proton <=> Carbon dioxide + Phenol  (cytosol)
   Genes: CLK_RS00135

4. Aryl dialkyl phosphate hydrolase (ADAPH)
   Aryl dialkyl phosphate + Water <=> Dialkyl phosphate + proton + Phenol  (cytosol)
   Genes: CLK_RS20255

5. 4-Nitrophenyl phosphate phosphohydrolase (4NTPPH2), EC 3.1.3.1, 3.1.3.2, 3.1.3.41
   4-nitrophenyl phosphate(2-) + Water => proton + hydrogenphosphate + 4-Hydroxynitrobenzene, p-Nitrophenol  (cytosol)
   Genes: WP_012344973.1 or WP_012343825.1

6. Acylamide aminohydrolase (BZAMAH), EC 3.5.1.4
   Benzamide + Water => benzoate + Ammonium  (cytosol)
   Genes: CLK_RS09155

7. Dihydrophloroglucinol hydrolase (DHPGH)
   Dihydrophloroglucinol + Water <=> 3-Hydroxy-5-oxohexanoate + proton  (cytosol)
   Genes: CLK_RS05110

Genes: CLK_RS01385, CLK_RS00135, WP_012344973.1, WP_012343825.1, CLK_RS20255, CLK_RS09155, CLK_RS05110